Malonyl-CoA biosynthesis in Kyrpidia tusciae DSM 2912

Class: Lipid metabolism. Proteins placed by automatic annotation (unreviewed entries).

Sub-pathway: malonyl-CoA from acetyl-CoA
Step 1 of 1: biotin carboxylase (EC 6.3.4.14). Genes: Btus_0729 (D5WV81)
  N(6)-biotinyl-L-lysyl-[protein] + hydrogencarbonate + ATP = N(6)-carboxybiotinyl-L-lysyl-[protein] + ADP + phosphate + H(+) [RHEA:13501]
Step 1 of 1: acetyl-CoA carboxytransferase (EC 2.1.3.15). Genes: accA (Btus_2432, D5WSS7), accD (Btus_2433, D5WSS8)
  N(6)-carboxybiotinyl-L-lysyl-[protein] + acetyl-CoA = N(6)-biotinyl-L-lysyl-[protein] + malonyl-CoA [RHEA:54728]
